Propanoate degradation in Mycolicibacterium neworleansense

Class: Organic acid metabolism. Proteins placed by automatic annotation (unreviewed entries).

Member: aconitate hydratase (EC 4.2.1.3); 2-methylisocitrate dehydratase (EC 4.2.1.99). Genes: BN2156_01425 (A0A0H5RKA4)
  citrate = D-threo-isocitrate [RHEA:10336]
  (2S,3R)-3-hydroxybutane-1,2,3-tricarboxylate = 2-methyl-cis-aconitate + H2O [RHEA:17941]
Member: methylisocitrate lyase (EC 4.1.3.30). Genes: BN2156_00248 (A0A0H5RGY1)
  (2S,3R)-3-hydroxybutane-1,2,3-tricarboxylate = pyruvate + succinate [RHEA:16809]
Member: 2-methylisocitrate dehydratase (EC 4.2.1.99). Genes: leuC (BN2156_02036, A0A0H5RMC4)
  (2S,3R)-3-hydroxybutane-1,2,3-tricarboxylate = 2-methyl-cis-aconitate + H2O [RHEA:17941]
